Pentose phosphate pathway - Alkalimarinus sediminis
KEGG pathway asem00030
Organism: Alkalimarinus sediminis (Prokaryotes > Bacteria > other Gammaproteobacteria > Alkalimarinus)
The steps and any description are KEGG's general ones. This genome's genes are matched to them by orthology.
Class: Metabolism > Carbohydrate metabolism

Pentose phosphate pathway, non-oxidative phase, fructose-6P => ribose-5P (module M00007, complete in this genome):
1) D-Fructose 6-phosphate + D-Glyceraldehyde 3-phosphate <=> D-Erythrose 4-phosphate + D-Xylulose 5-phosphate (R01067, EC 2.2.1.1). Catalysed by transketolase: tkt (NNL22_11680).
2) D-Erythrose 4-phosphate + D-Fructose 6-phosphate <=> Sedoheptulose 7-phosphate + D-Glyceraldehyde 3-phosphate. Sedoheptulose 7-phosphate + D-Glyceraldehyde 3-phosphate <=> D-Erythrose 4-phosphate + D-Fructose 6-phosphate (R08575, EC 2.2.1.2). Catalysed by transaldolase: tal (NNL22_08000).
3) Sedoheptulose 7-phosphate + D-Glyceraldehyde 3-phosphate <=> D-Ribose 5-phosphate + D-Xylulose 5-phosphate (R01641, EC 2.2.1.1). Catalysed by transketolase: tkt.
4) D-Xylulose 5-phosphate <=> D-Ribulose 5-phosphate. D-Ribulose 5-phosphate <=> D-Xylulose 5-phosphate (R01529, EC 5.1.3.1). Catalysed by ribulose-phosphate 3-epimerase: rpe (NNL22_15460).
5) D-Ribulose 5-phosphate <=> D-Ribose 5-phosphate. D-Ribose 5-phosphate <=> D-Ribulose 5-phosphate (R01056, EC 5.3.1.6). Catalysed by ribose 5-phosphate isomerase A: rpiA (NNL22_15155).

Entner-Doudoroff pathway, glucose-6P => glyceraldehyde-3P + pyruvate (module M00008, complete in this genome):
1) beta-D-Glucose 6-phosphate => D-Glucono-1,5-lactone 6-phosphate. beta-D-Glucose 6-phosphate + NADP+ <=> D-Glucono-1,5-lactone 6-phosphate + NADPH + H+ (R02736, EC 1.1.1.363, 1.1.1.49). Catalysed by glucose-6-phosphate 1-dehydrogenase: zwf (NNL22_06970).
2) D-Glucono-1,5-lactone 6-phosphate => 6-Phospho-D-gluconate. D-Glucono-1,5-lactone 6-phosphate + H2O <=> 6-Phospho-D-gluconate (R02035, EC 3.1.1.31). Catalysed by 6-phosphogluconolactonase: pgl (NNL22_06965).
3) 6-Phospho-D-gluconate => 2-Dehydro-3-deoxy-6-phospho-D-gluconate. 6-Phospho-D-gluconate <=> 2-Dehydro-3-deoxy-6-phospho-D-gluconate + H2O (R02036, EC 4.2.1.12). Catalysed by phosphogluconate dehydratase: edd (NNL22_06960).
4) 2-Dehydro-3-deoxy-6-phospho-D-gluconate <=> D-Glyceraldehyde 3-phosphate + Pyruvate (R05605, EC 4.1.2.14). Catalysed by 2-dehydro-3-deoxyphosphogluconate aldolase / (4S)-4-hydroxy-2-oxoglutarate aldolase: eda (NNL22_06955).

Pentose phosphate pathway (Pentose phosphate cycle) (module M00004, partly present):
1) beta-D-Glucose 6-phosphate => D-Glucono-1,5-lactone 6-phosphate. Reaction R02736 (zwf), as in step 1 of module M00008. Alternatively: beta-D-Glucose 6-phosphate + NAD+ <=> D-Glucono-1,5-lactone 6-phosphate + NADH + H+ (R10907, EC 1.1.1.363). Catalysed by glucose-6-phosphate 1-dehydrogenase: zwf.
2) D-Glucono-1,5-lactone 6-phosphate => 6-Phospho-D-gluconate. Reaction R02035 (pgl), as in step 2 of module M00008.
3) 6-Phospho-D-gluconate => D-Ribulose 5-phosphate. Reaction R01528 or R10221. No gene is listed for this step.
4) D-Ribulose 5-phosphate <=> D-Xylulose 5-phosphate. Reaction R01529 (rpe), as in step 4 of module M00007.
5) From the product of step 3: D-Ribulose 5-phosphate <=> D-Ribose 5-phosphate. Reaction R01056 (rpiA), as in step 5 of module M00007.
6) D-Ribose 5-phosphate + D-Xylulose 5-phosphate <=> Sedoheptulose 7-phosphate + D-Glyceraldehyde 3-phosphate. Reaction R01641 (tkt), as in step 3 of module M00007.
7) Sedoheptulose 7-phosphate + D-Glyceraldehyde 3-phosphate <=> D-Erythrose 4-phosphate + D-Fructose 6-phosphate. Reaction R08575 (tal), as in step 2 of module M00007.
8) D-Erythrose 4-phosphate + D-Xylulose 5-phosphate <=> D-Fructose 6-phosphate + D-Glyceraldehyde 3-phosphate. Reaction R01067 (tkt), as in step 1 of module M00007.
9) D-Fructose 6-phosphate <=> alpha-D-Glucose 6-phosphate. alpha-D-Glucose 6-phosphate <=> D-Fructose 6-phosphate (R13199, EC 5.3.1.9). Catalysed by glucose-6-phosphate isomerase: pgi (NNL22_01725).
10) alpha-D-Glucose 6-phosphate <=> beta-D-Glucose 6-phosphate (R02739, EC 5.3.1.9). Catalysed by glucose-6-phosphate isomerase: pgi.

Formaldehyde assimilation, ribulose monophosphate pathway (module M00345, partly present):
1) D-Ribulose 5-phosphate + Formaldehyde <=> D-arabino-Hex-3-ulose 6-phosphate. Reaction R05338. No gene is listed for this step.
2) D-arabino-Hex-3-ulose 6-phosphate <=> D-Fructose 6-phosphate. Reaction R05339. No gene is listed for this step.
3) D-Fructose 6-phosphate => D-Fructose 1,6-bisphosphate. ATP + D-Fructose 6-phosphate <=> ADP + D-Fructose 1,6-bisphosphate (R00756, EC 2.7.1.11). Catalysed by ATP-dependent phosphofructokinase / diphosphate-dependent phosphofructokinase: NNL22_11895.
4) D-Fructose 1,6-bisphosphate <=> D-Glyceraldehyde 3-phosphate. D-Fructose 1,6-bisphosphate <=> Glycerone phosphate + D-Glyceraldehyde 3-phosphate (R01068, EC 4.1.2.13). Catalysed by fructose-bisphosphate aldolase, class I: NNL22_10925; fructose-bisphosphate aldolase, class II: fba (NNL22_11665).

Further reactions:
D-Ribose 5-phosphate <=> 5-Phospho-alpha-D-ribose 1-diphosphate. ATP + D-Ribose 5-phosphate <=> AMP + 5-Phospho-alpha-D-ribose 1-diphosphate (R01049, EC 2.7.6.1). Catalysed by ribose-phosphate pyrophosphokinase: NNL22_10330, NNL22_14045.
D-Fructose 6-phosphate <=> D-Fructose 1,6-bisphosphate. Diphosphate + D-Fructose 6-phosphate <=> Orthophosphate + D-Fructose 1,6-bisphosphate (R00764, EC 2.7.1.90). Catalysed by ATP-dependent phosphofructokinase / diphosphate-dependent phosphofructokinase: NNL22_11895.
alpha-D-Glucose 6-phosphate <=> beta-D-Fructose 6-phosphate (R02740, EC 5.3.1.9). Catalysed by glucose-6-phosphate isomerase: pgi.
alpha-D-Ribose 1-phosphate <=> D-Ribose 5-phosphate (R01057, EC 5.4.2.2). Catalysed by phosphoglucomutase: pgm (NNL22_00905); phosphomannomutase / phosphoglucomutase: NNL22_13435.

Modules complete in this genome:
PRPP biosynthesis, ribose-5P => PRPP (M00005)
Pentose phosphate pathway, non-oxidative phase, fructose-6P => ribose-5P (M00007)
Entner-Doudoroff pathway, glucose-6P => glyceraldehyde-3P + pyruvate (M00008)
